IMP biosynthesis via salvage pathway in Rhodococcus tukisamuensis

Class: Purine metabolism. Proteins placed by automatic annotation (unreviewed entries).

Sub-pathway: IMP from hypoxanthine
Step 1 of 1: hypoxanthine phosphoribosyltransferase (EC 2.4.2.8). Genes: SAMN05444580_101457 (A0A1G6N7C8)
  GMP + diphosphate = guanine + 5-phospho-alpha-D-ribose 1-diphosphate [RHEA:25424]
  IMP + diphosphate = hypoxanthine + 5-phospho-alpha-D-ribose 1-diphosphate [RHEA:17973]
